Pathway: Ubiquinone and other terpenoid-quinone biosynthesis - Zymomonas mobilis subsp. mobilis CP4 = NRRL B-14023
KEGG pathway zmi00130
Organism: Zymomonas mobilis subsp. mobilis CP4 = NRRL B-14023 (Prokaryotes > Bacteria > Alphaproteobacteria > Zymomonas)
Genes are placed on KEGG's reference pathway by orthology. The organism may not use every step.
Class: Metabolism > Metabolism of cofactors and vitamins

Ubiquinone (UQ), also called coenzyme Q, and plastoquinone (PQ) are electron carriers in oxidative phosphorylation and photosynthesis, respectively. The quinoid nucleus of ubiquinone is derived from the shikimate pathway; 4-hydroxybenzoate is directly formed from chorismate in bacteria, while it can be formed from either chorismate or tyrosine in yeast. The following biosynthesis of terpenoid moiety involves reactions of prenylation, decarboxylation, and three hydroxylations alternating with three methylations. The order of these reactions are somewhat different between bacteria and yeast. Phylloquinone (vitamin K1), menaquinone (vitamin K2), and tocopherol (vitamin E) are fat-soluble vitamins. Phylloquinone is a compound present in all photosynthetic plants serving as a cofactor for photosystem I-mediated electron transport. Menaquinone is an obligatory component of the electron-transfer pathway in bacteria.

Ubiquinone biosynthesis, O2-independent, prokaryotes, chorismate (+ polyprenyl-PP) => ubiquinol (module M00989, partly present)
1. Chorismate <=> 4-Hydroxybenzoate. Reaction R01302. No gene is listed for this step.
2. 4-Hydroxybenzoate + all-trans-Polyprenyl diphosphate => 4-Hydroxy-3-polyprenylbenzoate. all-trans-Polyprenyl diphosphate + 4-Hydroxybenzoate <=> 4-Hydroxy-3-polyprenylbenzoate + Diphosphate (R05000, EC 2.5.1.39). Catalysed by 4-hydroxybenzoate polyprenyltransferase: ZCP4_1712.
3. 4-Hydroxy-3-polyprenylbenzoate => 2-Polyprenylphenol. Reaction R04985. No gene is listed for this step.
4. 2-Polyprenylphenol => 2-Polyprenyl-6-hydroxyphenol. 2-Polyprenylphenol + Prephenate + Acceptor <=> 2-Polyprenyl-6-hydroxyphenol + Phenylpyruvate + CO2 + Reduced acceptor (R13439, EC 1.97.1.15). Catalysed by 2-(all-trans-polyprenyl)phenol 6-hydroxylase (prephenate) UbiU: ZCP4_1256; 2-(all-trans-polyprenyl)phenol 6-hydroxylase (prephenate) UbiV: ZCP4_1257.
5. 2-Polyprenyl-6-hydroxyphenol => 2-Polyprenyl-6-methoxyphenol. 2-Polyprenyl-6-hydroxyphenol + S-Adenosyl-L-methionine <=> 2-Polyprenyl-6-methoxyphenol + S-Adenosyl-L-homocysteine (R08769, EC 2.1.1.222). Catalysed by 2-polyprenyl-6-hydroxyphenyl methylase / 3-demethylubiquinone-9 3-methyltransferase: ZCP4_1506.
6. 2-Polyprenyl-6-methoxyphenol => 2-Methoxy-6-all-trans-polyprenyl-1,4-benzoquinol. 2-Polyprenyl-6-methoxyphenol + Prephenate + Acceptor <=> 2-Methoxy-6-all-trans-polyprenyl-1,4-benzoquinol + Phenylpyruvate + CO2 + Reduced acceptor (R13440, EC 1.97.1.15). Catalysed by 2-(all-trans-polyprenyl)phenol 6-hydroxylase (prephenate) UbiU: ZCP4_1256; 2-(all-trans-polyprenyl)phenol 6-hydroxylase (prephenate) UbiV: ZCP4_1257.
7. 2-Methoxy-6-all-trans-polyprenyl-1,4-benzoquinol => 5-Methoxy-2-methyl-3-(all-trans-polyprenyl)benzene-1,4-diol. S-Adenosyl-L-methionine + 2-Methoxy-6-all-trans-polyprenyl-1,4-benzoquinol <=> S-Adenosyl-L-homocysteine + 5-Methoxy-2-methyl-3-(all-trans-polyprenyl)benzene-1,4-diol (R09737, EC 2.1.1.201). Catalysed by demethylmenaquinone methyltransferase / 2-methoxy-6-polyprenyl-1,4-benzoquinol methylase: ZCP4_0145.
8. 5-Methoxy-2-methyl-3-(all-trans-polyprenyl)benzene-1,4-diol => 3-Demethylubiquinol. 5-Methoxy-2-methyl-3-(all-trans-polyprenyl)benzene-1,4-diol + Prephenate + Acceptor <=> 3-Demethylubiquinol + Phenylpyruvate + CO2 + Reduced acceptor (R13441, EC 1.97.1.15). Catalysed by 2-(all-trans-polyprenyl)phenol 6-hydroxylase (prephenate) UbiU: ZCP4_1256; 2-(all-trans-polyprenyl)phenol 6-hydroxylase (prephenate) UbiV: ZCP4_1257.
9. 3-Demethylubiquinol => Ubiquinol. S-Adenosyl-L-methionine + 3-Demethylubiquinol <=> S-Adenosyl-L-homocysteine + Ubiquinol (R12657, EC 2.1.1.64). Catalysed by 2-polyprenyl-6-hydroxyphenyl methylase / 3-demethylubiquinone-9 3-methyltransferase: ZCP4_1506.

Ubiquinone biosynthesis, prokaryotes, chorismate (+ polyprenyl-PP) => ubiquinol (module M00117, partly present)
1. Chorismate <=> 4-Hydroxybenzoate. Reaction R01302. No gene is listed for this step.
2. 4-Hydroxybenzoate + all-trans-Polyprenyl diphosphate => 4-Hydroxy-3-polyprenylbenzoate. Reaction R05000 (ZCP4_1712), as in step 2 of module M00989.
3. 4-Hydroxy-3-polyprenylbenzoate => 2-Polyprenylphenol. Reaction R04985. No gene is listed for this step.
4. 2-Polyprenylphenol => 2-Polyprenyl-6-hydroxyphenol. Reaction R08768. No gene is listed for this step.
5. 2-Polyprenyl-6-hydroxyphenol => 2-Polyprenyl-6-methoxyphenol. Reaction R08769 (ZCP4_1506), as in step 5 of module M00989.
6. 2-Polyprenyl-6-methoxyphenol => 2-Methoxy-6-all-trans-polyprenyl-1,4-benzoquinol. 2-Polyprenyl-6-methoxyphenol + Oxygen <=> 2-Methoxy-6-all-trans-polyprenyl-1,4-benzoquinol + H2O (R12658, EC 1.14.13.-). Catalysed by 2-octaprenyl-6-methoxyphenol hydroxylase: ZCP4_1459.
7. 2-Methoxy-6-all-trans-polyprenyl-1,4-benzoquinol => 5-Methoxy-2-methyl-3-(all-trans-polyprenyl)benzene-1,4-diol. Reaction R09737 (ZCP4_0145), as in step 7 of module M00989.
8. 5-Methoxy-2-methyl-3-(all-trans-polyprenyl)benzene-1,4-diol => 3-Demethylubiquinol. 5-Methoxy-2-methyl-3-(all-trans-polyprenyl)benzene-1,4-diol + Reduced acceptor + Oxygen <=> 3-Demethylubiquinol + Acceptor + H2O (R12067, EC 1.14.99.60). Catalysed by 3-demethoxyubiquinol 3-hydroxylase: ZCP4_1492.
9. 3-Demethylubiquinol => Ubiquinol. Reaction R12657 (ZCP4_1506), as in step 9 of module M00989.

Further reactions
  Demethylmenaquinol => Menaquinol. Demethylmenaquinol + S-Adenosyl-L-methionine <=> Menaquinol + S-Adenosyl-L-homocysteine (R09736, EC 2.1.1.163). Catalysed by demethylmenaquinone methyltransferase / 2-methoxy-6-polyprenyl-1,4-benzoquinol methylase: ZCP4_0145.
  Phylloquinone => Phylloquinol. Phylloquinone + NADH + H+ <=> Phylloquinol + NAD+ (R03816, EC 1.6.5.2). Catalysed by NAD(P)H dehydrogenase (quinone): ZCP4_0019.
  Links 2-Polyprenyl-3-methyl-6-methoxy-1,4-benzoquinone and 2-Polyprenyl-3-methyl-5-hydroxy-6-methoxy-1,4-benzoquinone. 2-Polyprenyl-3-methyl-6-methoxy-1,4-benzoquinone + Reduced acceptor + Oxygen <=> 2-Polyprenyl-3-methyl-5-hydroxy-6-methoxy-1,4-benzoquinone + Acceptor + H2O (R08775, EC 1.14.13.-). Catalysed by 3-demethoxyubiquinol 3-hydroxylase: ZCP4_1492.
  Menaquinone => Menaquinol. Menaquinone + H+ + NADH <=> Menaquinol + NAD+ (R02964, EC 1.6.5.2). Catalysed by NAD(P)H dehydrogenase (quinone): ZCP4_0019.
  2-Polyprenyl-6-methoxyphenol + Oxygen <=> 2-Polyprenyl-6-methoxy-1,4-benzoquinone + H2O (R08773, EC 1.14.13.-). Catalysed by 2-octaprenyl-6-methoxyphenol hydroxylase: ZCP4_1459.
  2-Polyprenyl-6-methoxy-1,4-benzoquinone + S-Adenosyl-L-methionine <=> 2-Polyprenyl-3-methyl-6-methoxy-1,4-benzoquinone + S-Adenosyl-L-homocysteine (R08774). Catalysed by demethylmenaquinone methyltransferase / 2-methoxy-6-polyprenyl-1,4-benzoquinol methylase: ZCP4_0145.
